# Valine, leucine and isoleucine biosynthesis - Taurinivorans muris
KEGG pathway tmur00290
Organism: Taurinivorans muris (Prokaryotes > Bacteria > Thermodesulfobacteriota > Taurinivorans)
Projected from a reference pathway through KEGG orthologs, so not all of it need apply to this organism.
Class: Metabolism > Amino acid metabolism

Valine/isoleucine biosynthesis, pyruvate => valine / 2-oxobutanoate => isoleucine (module M00019, complete in this genome):
1) Pyruvate => (S)-2-Acetolactate. (S)-2-Acetolactate + CO2 <=> 2 Pyruvate (R00226, EC 2.2.1.6). Catalysed by acetolactate synthase I/II/III large subunit: ilvB (JBF11_02320); acetolactate synthase I/III small subunit: ilvN (JBF11_02325).
2) (S)-2-Acetolactate <=> 3-Hydroxy-3-methyl-2-oxobutanoic acid (R05071, EC 1.1.1.86). Catalysed by ketol-acid reductoisomerase: ilvC (JBF11_01050).
3) 3-Hydroxy-3-methyl-2-oxobutanoic acid <=> (R)-2,3-Dihydroxy-3-methylbutanoate. (R)-2,3-Dihydroxy-3-methylbutanoate + NADP+ <=> 3-Hydroxy-3-methyl-2-oxobutanoic acid + NADPH + H+ (R04440, EC 1.1.1.86). Catalysed by ketol-acid reductoisomerase: ilvC.
- Alternative to steps 2-3: (S)-2-Acetolactate => (R)-2,3-Dihydroxy-3-methylbutanoate. (R)-2,3-Dihydroxy-3-methylbutanoate + NADP+ <=> (S)-2-Acetolactate + NADPH + H+ (R04439, EC 1.1.1.86). Catalysed by ketol-acid reductoisomerase: ilvC.
4) (R)-2,3-Dihydroxy-3-methylbutanoate => 3-Methyl-2-oxobutanoic acid. (R)-2,3-Dihydroxy-3-methylbutanoate <=> 3-Methyl-2-oxobutanoic acid + H2O (R04441, EC 4.2.1.9). Catalysed by dihydroxy-acid dehydratase: ilvD (JBF11_01935).
5) 3-Methyl-2-oxobutanoic acid => L-Valine. L-Valine + 2-Oxoglutarate <=> 3-Methyl-2-oxobutanoic acid + L-Glutamate (R01214, EC 2.6.1.42). Catalysed by branched-chain amino acid aminotransferase: JBF11_06145, JBF11_06630.
6) New starting compound: 2-Oxobutanoate => (S)-2-Aceto-2-hydroxybutanoate. Pyruvate + 2-Oxobutanoate <=> (S)-2-Aceto-2-hydroxybutanoate + CO2 (R08648, EC 2.2.1.6). Catalysed by acetolactate synthase I/II/III large subunit: ilvB; acetolactate synthase I/III small subunit: ilvN.
7) (S)-2-Aceto-2-hydroxybutanoate <=> (R)-3-Hydroxy-3-methyl-2-oxopentanoate (R05069, EC 1.1.1.86). Catalysed by ketol-acid reductoisomerase: ilvC.
8) (R)-3-Hydroxy-3-methyl-2-oxopentanoate <=> (R)-2,3-Dihydroxy-3-methylpentanoate. (R)-2,3-Dihydroxy-3-methylpentanoate + NADP+ <=> (R)-3-Hydroxy-3-methyl-2-oxopentanoate + NADPH + H+ (R05068, EC 1.1.1.86). Catalysed by ketol-acid reductoisomerase: ilvC.
9) (R)-2,3-Dihydroxy-3-methylpentanoate => (S)-3-Methyl-2-oxopentanoic acid. (R)-2,3-Dihydroxy-3-methylpentanoate <=> (S)-3-Methyl-2-oxopentanoic acid + H2O (R05070, EC 4.2.1.9). Catalysed by dihydroxy-acid dehydratase: ilvD.
10) (S)-3-Methyl-2-oxopentanoic acid => L-Isoleucine. L-Isoleucine + 2-Oxoglutarate <=> (S)-3-Methyl-2-oxopentanoic acid + L-Glutamate (R02199, EC 2.6.1.42). Catalysed by branched-chain amino acid aminotransferase: JBF11_06145, JBF11_06630.

Leucine biosynthesis, 2-oxoisovalerate => 2-oxoisocaproate (module M00432, complete in this genome):
1) 3-Methyl-2-oxobutanoic acid + Acetyl-CoA => alpha-Isopropylmalate. alpha-Isopropylmalate + CoA <=> Acetyl-CoA + 3-Methyl-2-oxobutanoic acid + H2O (R01213, EC 2.3.3.13). Catalysed by 2-isopropylmalate synthase: JBF11_07340, JBF11_07865.
2) alpha-Isopropylmalate <=> (2R,3S)-3-Isopropylmalate. alpha-Isopropylmalate <=> 2-Isopropylmaleate + H2O (R03968, EC 4.2.1.33). Catalysed by 3-isopropylmalate/(R)-2-methylmalate dehydratase large subunit: leuC (JBF11_07345); 3-isopropylmalate/(R)-2-methylmalate dehydratase small subunit: JBF11_07350. Then: (2R,3S)-3-Isopropylmalate <=> 2-Isopropylmaleate + H2O (R04001, EC 4.2.1.33). Catalysed by 3-isopropylmalate/(R)-2-methylmalate dehydratase large subunit: leuC; 3-isopropylmalate/(R)-2-methylmalate dehydratase small subunit: JBF11_07350.
3) (2R,3S)-3-Isopropylmalate => 4-Methyl-2-oxopentanoate. (2R,3S)-3-Isopropylmalate + NAD+ <=> (2S)-2-Isopropyl-3-oxosuccinate + NADH + H+ (R04426, EC 1.1.1.85). Catalysed by 3-isopropylmalate dehydrogenase: leuB (JBF11_07685). Then: 4-Methyl-2-oxopentanoate + CO2 <=> (2S)-2-Isopropyl-3-oxosuccinate (R01652). Non-enzymatic.

Isoleucine biosynthesis, pyruvate => 2-oxobutanoate (module M00535, partly present):
1) Pyruvate => (R)-2-Methylmalate. Reaction R07399. No gene is listed for this step.
2) (R)-2-Methylmalate => 2-Methylmaleate. (R)-2-Methylmalate <=> 2-Methylmaleate + H2O (R03896, EC 4.2.1.35). Catalysed by 3-isopropylmalate/(R)-2-methylmalate dehydratase large subunit: leuC; 3-isopropylmalate/(R)-2-methylmalate dehydratase small subunit: JBF11_07350.
3) 2-Methylmaleate => D-erythro-3-Methylmalate. 2-Methylmaleate + H2O <=> D-erythro-3-Methylmalate (R03898, EC 4.2.1.35). Catalysed by 3-isopropylmalate/(R)-2-methylmalate dehydratase large subunit: leuC; 3-isopropylmalate/(R)-2-methylmalate dehydratase small subunit: JBF11_07350.
4) D-erythro-3-Methylmalate => 2-Oxobutanoate. 2-Oxobutanoate + CO2 + NADH + H+ <=> D-erythro-3-Methylmalate + NAD+ (R00994, EC 1.1.1.85). Catalysed by 3-isopropylmalate dehydrogenase: leuB.

Further reactions:
- L-Leucine <=> 4-Methyl-2-oxopentanoate. L-Leucine + 2-Oxoglutarate <=> 4-Methyl-2-oxopentanoate + L-Glutamate (R01090, EC 2.6.1.42). Catalysed by branched-chain amino acid aminotransferase: JBF11_06145, JBF11_06630.

Modules complete in this genome:
- Valine/isoleucine biosynthesis, pyruvate => valine / 2-oxobutanoate => isoleucine (M00019)
- Leucine biosynthesis, 2-oxoisovalerate => 2-oxoisocaproate (M00432)
